A KEGG organism pathway
Organism: Hymenobacter volaticus (Prokaryotes > Bacteria > Bacteroidota > Hymenobacter)
Projected from a reference pathway through KEGG orthologs, so not all of it need apply to this organism.

## Reaction sequence 1 (genes listed for only part of it)
1. Pyruvate => (R)-2-Methylmalate. Reaction R07399. No gene is listed for this step.
2. (R)-2-Methylmalate <=> 2-Methylmaleate. (R)-2-Methylmalate <=> 2-Methylmaleate + H2O (R03896, EC 4.2.1.35). Catalysed by 3-isopropylmalate/(R)-2-methylmalate dehydratase large subunit: leuC (MUN86_05225); 3-isopropylmalate/(R)-2-methylmalate dehydratase small subunit: leuD (MUN86_05230).
3. 2-Methylmaleate <=> D-erythro-3-Methylmalate. 2-Methylmaleate + H2O <=> D-erythro-3-Methylmalate (R03898, EC 4.2.1.35). Catalysed by 3-isopropylmalate/(R)-2-methylmalate dehydratase large subunit: leuC; 3-isopropylmalate/(R)-2-methylmalate dehydratase small subunit: leuD.
4. D-erythro-3-Methylmalate <=> 2-Oxobutanoate. 2-Oxobutanoate + CO2 + NADH + H+ <=> D-erythro-3-Methylmalate + NAD+ (R00994, EC 1.1.1.85). Catalysed by 3-isopropylmalate dehydrogenase: leuB (MUN86_05235).

## Further reactions
- Pyruvate => (S)-2-Acetolactate. (S)-2-Acetolactate + CO2 <=> 2 Pyruvate (R00226, EC 2.2.1.6). Catalysed by acetolactate synthase I/II/III large subunit: ilvB (MUN86_05250); acetolactate synthase I/III small subunit: ilvN (MUN86_05255).
- Itaconate <=> Itaconyl-CoA. ATP + Itaconate + CoA <=> ADP + Orthophosphate + Itaconyl-CoA (R02404, EC 6.2.1.5). Catalysed by succinyl-CoA synthetase alpha subunit: sucD (MUN86_03630); succinyl-CoA synthetase beta subunit: sucC (MUN86_06980).

The pathway described above: C5-Branched dibasic acid metabolism - Hymenobacter volaticus
KEGG pathway hvl00660
Class: Metabolism > Carbohydrate metabolism
